Pathway: Valine, leucine and isoleucine degradation - Collinsella sp. zg1085
KEGG pathway coll00280
Organism: Collinsella sp. zg1085 (Prokaryotes > Bacteria > Actinomycetota > Collinsella)
Derived from the reference map by orthology, which does not show that the pathway is active here.
Class: Metabolism > Amino acid metabolism

[Reactions]
  L-Leucine <=> 4-Methyl-2-oxopentanoate. L-Leucine + 2-Oxoglutarate <=> 4-Methyl-2-oxopentanoate + L-Glutamate (R01090, EC 2.6.1.42). Catalysed by branched-chain amino acid aminotransferase: KPC83_00385.
  Acetyl-CoA <=> Acetoacetyl-CoA. 2 Acetyl-CoA <=> CoA + Acetoacetyl-CoA (R00238, EC 2.3.1.9). Catalysed by acetyl-CoA C-acetyltransferase: KPC83_04785.
  L-Valine <=> 3-Methyl-2-oxobutanoic acid. L-Valine + 2-Oxoglutarate <=> 3-Methyl-2-oxobutanoic acid + L-Glutamate (R01214, EC 2.6.1.42). Catalysed by branched-chain amino acid aminotransferase: KPC83_00385.
  2-Methyl-3-oxopropanoate => Propanoyl-CoA. 2-Methyl-3-oxopropanoate + CoA + NAD+ <=> Propanoyl-CoA + CO2 + NADH + H+ (R00922, EC 1.2.1.27). Catalysed by malonate-semialdehyde dehydrogenase (acetylating) / methylmalonate-semialdehyde dehydrogenase: KPC83_06530.
  L-Isoleucine <=> (S)-3-Methyl-2-oxopentanoic acid. L-Isoleucine + 2-Oxoglutarate <=> (S)-3-Methyl-2-oxopentanoic acid + L-Glutamate (R02199, EC 2.6.1.42). Catalysed by branched-chain amino acid aminotransferase: KPC83_00385.
